Phosphate and sulfur in Streptomonospora alba YIM 90003
Subsystem of EMBL GEMs Streptomonospora alba YIM 90003, a genome-scale metabolic model of Streptomonospora alba YIM 90003. It holds 3 reactions and 1 gene.
The model file names no subsystems; reactions are grouped by the subsystem or pathway that their identifiers have in BiGG, VMH, KEGG or MetaCyc, so a group may be only a fragment of its pathway.

reaction | equation | compartment | EC | gene rule | PMID
FmnRD dependent monooxygenase  methanesulfonate | Methanesulfonate + O2 + Flavin mononucleotide reduced => Formaldehyde + FMN + H+ + H2O + Sulfite | cytosol | - | WP_040276699.1 | -
FMN dependent monooxygenase  hexanesulfonate | O2 + Flavin mononucleotide reduced + Hexanesulfonate => FMN + H+ + H2O + Sulfite + Hexanal | cytosol | - | WP_040276699.1 | -
FMN dependent monooxygenase  taurine | O2 + Taurine + Flavin mononucleotide reduced => FMN + H+ + H2O + Sulfite + Aminoacetaldehyde | cytosol | - | WP_040276699.1 | -